EMBL GEMs Joostella marina DSM 19592: Membrane Lipid Metabolism
Organism: Joostella marina DSM 19592
42 reactions and 21 genes.
The model file names no subsystems; reactions are grouped by the subsystem or pathway that their identifiers have in BiGG, VMH, KEGG or MetaCyc, so a group may be only a fragment of its pathway.

reaction | equation | compartment | EC | gene rule | PMID
ACACT5r: Acetyl-CoA C-acyltransferase (decanoyl-CoA) (r) | 3-Oxododecanoyl-CoA + CoA → Acetyl-CoA + Decanoyl-CoA (n-C10:0CoA) | cytosol | 2.3.1.9 | WP_008615927.1 | -
ACACT1r: Acetyl-CoA C-acetyltransferase | 2 Acetyl-CoA ⇌ Acetoacetyl-CoA + CoA | cytosol | 2.3.1.9 | WP_008612817.1 or WP_008615927.1 | -
HACD1: 3-hydroxyacyl-CoA dehydrogenase (acetoacetyl-CoA) | Acetoacetyl-CoA + H+ + NADH ⇌ (S)-3-Hydroxybutanoyl-CoA + NAD+ | cytosol | 1.1.1.35 | WP_040880121.1 | -
ECOAH1: 3-hydroxyacyl-CoA dehydratase (3-hydroxybutanoyl-CoA) | (S)-3-Hydroxybutanoyl-CoA ⇌ Crotonoyl-CoA + H2O | cytosol | 4.2.1.55 | WP_008611696.1 or WP_008615227.1 | -
ACOAD1f: Acyl-CoA dehydrogenase (butanoyl-CoA) | Butanoyl-CoA + FAD ⇌ Crotonoyl-CoA + FADH2 | cytosol | 1.3.99.3 | WP_040880065.1 | -
ACACT2r: Acetyl-CoA C-acyltransferase (butanoyl-CoA) (r) | Acetyl-CoA + Butanoyl-CoA ⇌ 3-Oxohexanoyl-CoA + CoA | cytosol | 2.3.1.9 | WP_008615927.1 | -
HACD2: 3-hydroxyacyl-CoA dehydrogenase (3-oxohexanoyl-CoA) | 3-Oxohexanoyl-CoA + H+ + NADH ⇌ (S)-3-Hydroxyhexanoyl-CoA + NAD+ | cytosol | 1.1.1.35 | WP_008615930.1 or WP_040880121.1 | -
ECOAH2: 3-hydroxyacyl-CoA dehydratase (3-hydroxyhexanoyl-CoA) | (S)-3-Hydroxyhexanoyl-CoA ⇌ H2O + Trans-Hex-2-enoyl-CoA | cytosol | 4.2.1.74 | WP_008611696.1 or WP_008615227.1 | -
ACOAD2f: Acyl-CoA dehydrogenase (hexanoyl-CoA) | FAD + Hexanoyl-CoA (n-C6:0CoA) ⇌ FADH2 + Trans-Hex-2-enoyl-CoA | cytosol | 1.3.99.3 | WP_040880065.1 | -
ACACT3r: Acetyl-CoA C-acyltransferase (hexanoyl-CoA) (r) | Acetyl-CoA + Hexanoyl-CoA (n-C6:0CoA) ⇌ 3-Oxooctanoyl-CoA + CoA | cytosol | 2.3.1.9 | WP_008615927.1 | -
HACD3: 3-hydroxyacyl-CoA dehydrogenase (3-oxooctanoyl-CoA) | 3-Oxooctanoyl-CoA + H+ + NADH ⇌ (S)-3-Hydroxyoctanoyl-CoA + NAD+ | cytosol | 1.1.1.35 | WP_008615930.1 or WP_040880121.1 | -
ECOAH3: 3-hydroxyacyl-CoA dehydratase (3-hydroxyoctanoyl-CoA) | (S)-3-Hydroxyoctanoyl-CoA ⇌ H2O + Trans-Oct-2-enoyl-CoA | cytosol | 4.2.1.74 | WP_008611696.1 or WP_008615227.1 | -
ACOAD3f: Acyl-CoA dehydrogenase (octanoyl-CoA) | FAD + Octanoyl-CoA (n-C8:0CoA) ⇌ FADH2 + Trans-Oct-2-enoyl-CoA | cytosol | 1.3.99.3 | WP_040880065.1 | -
ACACT4r: Acetyl-CoA C-acyltransferase (octanoyl-CoA) (r) | Acetyl-CoA + Octanoyl-CoA (n-C8:0CoA) ⇌ 3-Oxodecanoyl-CoA + CoA | cytosol | 2.3.1.9 | WP_008615927.1 | -
HACD4: 3-hydroxyacyl-CoA dehydrogenase (3-oxodecanoyl-CoA) | 3-Oxodecanoyl-CoA + H+ + NADH ⇌ (S)-3-Hydroxydecanoyl-CoA + NAD+ | cytosol | 1.1.1.35 | WP_008615930.1 or WP_040880121.1 | -
ECOAH4: 3-hydroxyacyl-CoA dehydratase (3-hydroxydecanoyl-CoA) | (S)-3-Hydroxydecanoyl-CoA ⇌ Trans-Dec-2-enoyl-CoA + H2O | cytosol | 4.2.1.74 | WP_008611696.1 or WP_008615227.1 | -
ACOAD4f: Acyl-CoA dehydrogenase (decanoyl-CoA) | Decanoyl-CoA (n-C10:0CoA) + FAD ⇌ Trans-Dec-2-enoyl-CoA + FADH2 | cytosol | 1.3.99.3 | WP_040880065.1 | -
ACACT6r: Acetyl-CoA C-acyltransferase (dodecanoyl-CoA) (r) | Acetyl-CoA + Dodecanoyl-CoA (n-C12:0CoA) ⇌ 3-Oxotetradecanoyl-CoA + CoA | cytosol | 2.3.1.9 | WP_008615927.1 | -
HACD6: 3-hydroxyacyl-CoA dehydrogenase (3-oxotetradecanoyl-CoA) | 3-Oxotetradecanoyl-CoA + H+ + NADH ⇌ (S)-3-Hydroxytetradecanoyl-CoA + NAD+ | cytosol | 1.1.1.35 | WP_008615930.1 or WP_040880121.1 | -
ECOAH6: 3-hydroxyacyl-CoA dehydratase (3-hydroxytetradecanoyl-CoA) | (S)-3-Hydroxytetradecanoyl-CoA ⇌ H2O + Trans-Tetradec-2-enoyl-CoA | cytosol | 4.2.1.74 | WP_008611696.1 or WP_008615227.1 | -
ACOAD6f: Acyl-CoA dehydrogenase (tetradecanoyl-CoA) | FAD + Tetradecanoyl-CoA (n-C14:0CoA) ⇌ FADH2 + Trans-Tetradec-2-enoyl-CoA | cytosol | 1.3.99.3 | WP_040880065.1 | -
CTECOAI6: 3-cis-2-trans-enoyl-CoA isomerase | Tetradecenoyl-CoA (n-C14:1CoA) ⇌ Trans-Tetradec-2-enoyl-CoA | cytosol | 5.3.3.8 | WP_008611696.1 or WP_008615227.1 | -
ACACT7r: Acetyl-CoA C-acyltransferase (tetradecanoyl-CoA) (r) | Acetyl-CoA + Tetradecanoyl-CoA (n-C14:0CoA) ⇌ 3-Oxohexadecanoyl-CoA + CoA | cytosol | 2.3.1.9 | WP_008615927.1 | -
HACD7: 3-hydroxyacyl-CoA dehydrogenase (3-oxohexadecanoyl-CoA) | 3-Oxohexadecanoyl-CoA + H+ + NADH ⇌ (S)-3-Hydroxyhexadecanoyl-CoA + NAD+ | cytosol | 1.1.1.35 | WP_008615930.1 or WP_040880121.1 | -
ECOAH7: 3-hydroxyacyl-CoA dehydratase (3-hydroxyhexadecanoyl-CoA) | (S)-3-Hydroxyhexadecanoyl-CoA ⇌ H2O + Trans-Hexadec-2-enoyl-CoA | cytosol | 4.2.1.74 | WP_008611696.1 or WP_008615227.1 | -
ACOAD7f: Acyl-CoA dehydrogenase (hexadecanoyl-CoA) | FAD + Palmitoyl-CoA (n-C16:0CoA) ⇌ FADH2 + Trans-Hexadec-2-enoyl-CoA | cytosol | 1.3.99.3 | WP_040880065.1 | -
CTECOAI7: 3-cis-2-trans-enoyl-CoA isomerase | Hexadecenoyl-CoA (n-C16:1CoA) ⇌ Trans-Hexadec-2-enoyl-CoA | cytosol | 5.3.3.8 | WP_008611696.1 or WP_008615227.1 | -
ACACT8r: Acetyl-CoA acyltransferase (hexadecanoyl-CoA), (r) | 3-Oxooctadecanoyl-CoA + CoA ⇌ Acetyl-CoA + Palmitoyl-CoA (n-C16:0CoA) | cytosol | - | - | -
ACCOAC: Acetyl-CoA carboxylase | Acetyl-CoA + ATP + Bicarbonate → ADP + H+ + Malonyl-CoA + Phosphate | cytosol | 6.4.1.2 | WP_008611286.1 and WP_008611287.1 and WP_008612580.1 and WP_040879963.1 | -
MCOATA: Malonyl-CoA-ACP transacylase | Acyl carrier protein + Malonyl-CoA ⇌ CoA + Malonyl-[acyl-carrier protein] | cytosol | 2.3.1.86 | WP_008612018.1 or (WP_008611177.1 and WP_008612018.1) | -
KAS14: Beta-ketoacyl-ACP synthase | Acetyl-ACP + H+ + Malonyl-[acyl-carrier protein] → Acyl carrier protein + Acetoacetyl-ACP + CO2 | cytosol | 2.3.1.86 | WP_008611175.1 or WP_008611285.1 or WP_008611895.1 or (WP_008611175.1 and WP_008612265.1) | -
ACOATA: Acetyl-CoA ACP transacylase | Acyl carrier protein + Acetyl-CoA ⇌ Acetyl-ACP + CoA | cytosol | 2.3.1.86 | WP_008611175.1 or WP_008611285.1 or WP_008611895.1 or WP_008612265.1 or WP_008613134.1 or (WP_008611177.1 and WP_008612265.1) or (WP_008611177.1 and WP_008613134.1) | -
KAS15: Beta-ketoacyl-ACP synthase (2) | Acetyl-CoA + H+ + Malonyl-[acyl-carrier protein] → Acetoacetyl-ACP + CO2 + CoA | cytosol | 2.3.1.180 | WP_008611175.1 or WP_008611285.1 or WP_008612265.1 or WP_008613134.1 or (WP_008611175.1 and WP_008612265.1) | -
KAS16: 3-hydroxy-myristoyl-ACP synthesis | Dodecanoyl-ACP (n-C12:0ACP) + 2 H+ + Malonyl-[acyl-carrier protein] + NADPH → (R)-3-Hydroxytetradecanoyl-[acyl-carrier protein] + Acyl carrier protein + CO2 + NADP+ | cytosol | - | (WP_008611175.1 and WP_008614387.1) or (WP_008611175.1 and WP_008611279.1 and WP_008612265.1) or (WP_008611175.1 and WP_008612265.1 and WP_008614387.1) or (WP_008611175.1 and WP_008612265.1 and WP_008614821.1) | -
MACPD: Malonyl-ACP decarboxylase | H+ + Malonyl-[acyl-carrier protein] → Acetyl-ACP + CO2 | cytosol | 4.1.1.87 | WP_008611175.1 or WP_008611285.1 | -
ACOAD5f: Acyl-CoA dehydrogenase (dodecanoyl-CoA) | Dodecanoyl-CoA (n-C12:0CoA) + FAD → Trans-Dodec-2-enoyl-CoA + FADH2 | cytosol | 1.3.99.3 | WP_040880065.1 | -
ECOAH5: 3-hydroxyacyl-CoA dehydratase (3-hydroxydodecanoyl-CoA) | (S)-3-Hydroxydodecanoyl-CoA ⇌ Trans-Dodec-2-enoyl-CoA + H2O | cytosol | 4.2.1.74 | WP_008611696.1 or WP_008615227.1 | -
ACOAD8f: Acyl-CoA dehydrogenase (octadecanoyl-CoA) | FAD + Stearoyl-CoA (n-C18:0CoA) ⇌ FADH2 + Trans-Octadec-2-enoyl-CoA | cytosol | - | WP_040880065.1 | -
CTECOAI8: 3-cis-2-trans-enoyl-CoA isomerase | Octadecenoyl-CoA (n-C18:1CoA) ⇌ Trans-Octadec-2-enoyl-CoA | cytosol | 5.3.3.8 | WP_008611696.1 or WP_008615227.1 | -
ECOAH8: 3-hydroxyacyl-CoA dehydratase (3-hydroxyoctadecanoyl-CoA) | (S)-3-Hydroxyoctadecanoyl-CoA ⇌ H2O + Trans-Octadec-2-enoyl-CoA | cytosol | 4.2.1.134 | WP_008611696.1 or WP_008615227.1 | -
HACD5: 3-hydroxyacyl-CoA dehydrogenase (3-oxododecanoyl-CoA) | 3-Oxododecanoyl-CoA + H+ + NADH ⇌ (S)-3-Hydroxydodecanoyl-CoA + NAD+ | cytosol | 1.1.1.35 | WP_008615930.1 or WP_040880121.1 | -
HACD8: 3-hydroxyacyl-CoA dehydrogenase (3-oxooctadecanoyl-CoA), peroxisomal | 3-Oxooctadecanoyl-CoA + H+ + NADH ⇌ (S)-3-Hydroxyoctadecanoyl-CoA + NAD+ | cytosol | 1.1.1.35 | WP_040880121.1 | -